A KEGG organism pathway
Organism: Neorickettsia risticii (Prokaryotes > Bacteria > Alphaproteobacteria > Neorickettsia)
The steps and any description are KEGG's general ones. This genome's genes are matched to them by orthology.

## Genes
  htpG (NRI_0467): chaperone protein HtpG (Heat shock protein htpG) (High temperatureprotein G) [K04079]
  NRI_0243: tRNA-Met [K14230]
  NRI_0392: tRNA-Met [K14230]
  dnaK (NRI_0017): chaperone protein DnaK [K04043]
  groL (NRI_0614): chaperonin GroL [K04077; EC 5.6.1.7]

Name of this pathway: Integrated stress response (ISR) signaling pathway - Neorickettsia risticii
KEGG pathway nri04156
Class: Cellular Processes > Cell growth and death
